Two-component system - Mesorhizobium sp. WSM1497
KEGG pathway mesw02020
Organism: Mesorhizobium sp. WSM1497 (Prokaryotes > Bacteria > Alphaproteobacteria > Mesorhizobium)
Projected from a reference pathway through KEGG orthologs, so not all of it need apply to this organism.
Class: Environmental Information Processing > Signal transduction

## Interactions and regulation (reference wiring, genes placed by orthology)
* Key: -> activation, -| inhibition, => induced expression, =| repressed expression, --- binding, -+- dissociation, ..> indirect effect, -/- lost interaction, ... state change.
* Orthophosphate is linked to A9K65_032140 [phoR] (relation type not given)
* A9K65_032140 [phoR] -> A9K65_007290 [phoB]/A9K65_031360 [phoB] (phosphorylation)
* Potassium cation is linked to A9K65_011435 [envZ] (relation type not given)
* A9K65_011435 [envZ] -> A9K65_011440 [ompR] (phosphorylation)
* Potassium cation -> A9K65_009445 [kdpD]
* A9K65_009445 [kdpD] -> A9K65_009450 [kdpE] (phosphorylation)
* A9K65_009450 [kdpE] => A9K65_009425 [kdpA]; A9K65_009435 [kdpB]; A9K65_009440 [kdpC]
* A9K65_025805 [tctE] -> A9K65_025800 [tctD] (phosphorylation)
* A9K65_025800 [tctD] => A9K65_009225 [tctA]/A9K65_009265 [tctA]; A9K65_009230 [tctB]/A9K65_009260 [tctB]; A9K65_009235 [tctC]/A9K65_009255 [tctC]
* A9K65_000905 [glnD] -> A9K65_019715 [glnB]
* A9K65_019715 [glnB] -> A9K65_019920 [glnL]
* A9K65_019920 [glnL] -> A9K65_019925 [glnG] (phosphorylation)
* A9K65_019925 [glnG] => A9K65_001800 [glnA] group (A9K65_001800 [glnA], A9K65_005635 [glnA], A9K65_009615 [glnA], A9K65_012640 [glnA], A9K65_013020 [glnA], A9K65_019705 [glnA], A9K65_019710 [glnA], A9K65_028265 [glnA], A9K65_028385 [glnA])
* Nitrogen is linked to A9K65_019920 [glnL] and A9K65_019930 [ntrY] (relation type not given)
* A9K65_019930 [ntrY] -> A9K65_019935 [ntrX] (phosphorylation)
* A9K65_019935 [ntrX] => A9K65_031575 [nifA]
* Succinate/(S)-Malate/L-Aspartate is linked to A9K65_028425 [dctB] (relation type not given)
* A9K65_028425 [dctB] -> A9K65_028420 [dctD] (phosphorylation)
* A9K65_028420 [dctD] => A9K65_028430 [dctA]/A9K65_031580 [dctA]
* A9K65_002345 [chvG] -> A9K65_002350 [chvI] (phosphorylation)
* the complex of A9K65_032460 [wspA] + A9K65_032465 [wspB]/A9K65_032475 [wspD] + A9K65_032480 [wspE] -> A9K65_032490 [wspR]; A9K65_032485 [wspF] (phosphorylation)
* A9K65_032485 [wspF] -| A9K65_032460 [wspA] (demethylation)
* A9K65_032490 [wspR] is linked to 3',5'-Cyclic diGMP (relation type not given)
* A9K65_032470 [wspC] -> A9K65_032460 [wspA] (methylation)
* A9K65_026955 [divJ] -> A9K65_023095 [pleD]; A9K65_023100 [divK] (phosphorylation)
* A9K65_023100 [divK] -> A9K65_020710 [pleC]/A9K65_026800 [pleC]
* A9K65_023100 [divK] -| A9K65_022720 [cckA] (indirect effect)
* A9K65_022720 [cckA] -> A9K65_010915 [chpT] (phosphorylation)
* A9K65_010915 [chpT] -| A9K65_009780 [cpdR] (phosphorylation)
* A9K65_010915 [chpT] -> A9K65_010905 [ctrA] (phosphorylation)
* A9K65_020710 [pleC]/A9K65_026800 [pleC] -> A9K65_023095 [pleD] (phosphorylation)
* A9K65_023095 [pleD] is linked to 3',5'-Cyclic diGMP (relation type not given)
* A9K65_001005 [regB]/A9K65_019995 [regB] -> A9K65_001000 [regA]/A9K65_020000 [regA] (phosphorylation)
* A9K65_001000 [regA]/A9K65_020000 [regA] => A9K65_000330 [CYC] group (A9K65_000330 [CYC], A9K65_011140 [CYC], A9K65_021195 [CYC], A9K65_021355 [CYC], A9K65_023765 [CYC]); A9K65_031575 [nifA]; A9K65_011290 [UQCRFS1]; A9K65_011295 [CYTB]; A9K65_011300 [CYC1]; A9K65_029960 [ccoN]; A9K65_029955 [ccoO]; A9K65_029950 [ccoQ]; A9K65_029945 [ccoP]/A9K65_034185 [ccoP]; A9K65_004240 [cydA]; A9K65_004245 [cydB]/A9K65_021005 [cydB]

## Genes
* A9K65_032140: two-component sensor histidine kinase [K07636; EC 2.7.13.3]
* A9K65_007290: DNA-binding response regulator [K07657]
* A9K65_031360: two-component system response regulator [K07657]
* A9K65_005910: alkaline phosphatase [K01113; EC 3.1.3.1]
* A9K65_007265: phosphonate ABC transporter substrate-binding protein [K02040]
* A9K65_011305: phosphatase [K09474; EC 3.1.3.2]
* A9K65_011435: two-component sensor histidine kinase [K07638; EC 2.7.13.3]
* A9K65_011440: DNA-binding response regulator [K07659]
* A9K65_002050: serine protease [K04771; EC 3.4.21.107]
* A9K65_017480: serine protease [K04771; EC 3.4.21.107]
* A9K65_026830: serine protease [K04771; EC 3.4.21.107]
* A9K65_034710: protease Do [K04771; EC 3.4.21.107]
* A9K65_017565: efflux transporter periplasmic adaptor subunit [K07799]
* A9K65_017570: acriflavine resistance protein B [K07788]
* A9K65_001865: hydroxyisourate hydrolase [K07127; EC 3.5.2.17]
* A9K65_010155: flagellin [K02406]
* A9K65_010160: flagellin [K02406]
* A9K65_010235: flagellar motor stator protein MotA [K02556]
* A9K65_009445: sensor histidine kinase [K07646; EC 2.7.13.3]
* A9K65_009450: DNA-binding response regulator [K07667]
* A9K65_009425: potassium-transporting ATPase subunit KdpA [K01546]
* A9K65_009435: potassium-transporting ATPase subunit B [K01547; EC 7.2.2.6]
* A9K65_009440: potassium-transporting ATPase subunit C [K01548]
* A9K65_025805: sensor histidine kinase [K07649; EC 2.7.13.3]
* A9K65_025800: DNA-binding response regulator [K07774]
* A9K65_009225: hypothetical protein [K07793]
* A9K65_009265: tripartite tricarboxylate transporter TctA [K07793]
* A9K65_009230: hypothetical protein [K07794]
* A9K65_009260: tricarboxylic transporter [K07794]
* A9K65_009235: hypothetical protein [K07795]
* A9K65_009255: C4-dicarboxylate ABC transporter substrate-binding protein [K07795]
* A9K65_024540: heme A synthase [K02259; EC 1.17.99.9]
* A9K65_000005: chromosomal replication initiation protein DnaA [K02313]
* A9K65_002345: histidine kinase [K14980; EC 2.7.13.3]
* A9K65_002350: DNA-binding response regulator [K14981]
* A9K65_016660: D-alanyl-D-alanine dipeptidase [K08641; EC 3.4.13.22]
* A9K65_004770: CoA ester lyase [K01644; EC 4.1.3.34]
* A9K65_023285: CoA ester lyase [K01644; EC 4.1.3.34]
* A9K65_030870: CoA ester lyase [K01644; EC 4.1.3.34]
* A9K65_023630: triphosphoribosyl-dephospho-CoA synthase [K05966; EC 2.4.2.52]
* A9K65_004200: DNA-binding response regulator [K07684]
* A9K65_008450: LuxR family transcriptional regulator [K07685]
* A9K65_009030: fatty acid desaturase [K10255; EC 1.14.19.23, 1.14.19.45]
* A9K65_007220: Flp family type IVb pilin [K02651]
* A9K65_008170: Flp family type IVb pilin [K02651]
* A9K65_012865: Flp family type IVb pilin [K02651]
* A9K65_032340: Flp family type IVb pilin [K02651]
* A9K65_012860: Flp pilus assembly protein CpaB [K02279]
* A9K65_023260: Flp pilus assembly protein CpaB [K02279]
* A9K65_032330: Flp pilus assembly protein CpaB [K02279]
* A9K65_012855: pilus assembly protein CpaC [K02280]
* A9K65_023255: secretin [K02280]
* A9K65_032325: pilus assembly protein CpaC [K02280]
* A9K65_012830: pilus assembly protein [K02282]
* A9K65_023245: response regulator [K02282]
* A9K65_032315: CtpF protein [K02282]
* A9K65_012870: type II secretion system protein E [K02283; EC 7.4.2.8]
* A9K65_023240: type II secretion system protein E [K02283; EC 7.4.2.8]
* A9K65_032310: protein kinase [K02283; EC 7.4.2.8]
* A9K65_012875: type II secretion system protein F [K12510]
* A9K65_023235: type II secretion system protein F [K12510]
* A9K65_032305: pilus assembly protein [K12510]
* A9K65_012880: type II secretion protein F [K12511]
* A9K65_023230: type II secretion protein F [K12511]
* A9K65_032300: type II secretion system protein [K12511]
* A9K65_027150: hypothetical protein [K27080]
* A9K65_000905: [protein-PII] uridylyltransferase [K00990; EC 2.7.7.59]
* A9K65_019715: nitrogen regulatory protein P-II [K04751]
* A9K65_019920: two-component sensor histidine kinase [K07708; EC 2.7.13.3]
* A9K65_019925: nitrogen regulation protein NR(I) [K07712]
* A9K65_001800: glutamine synthetase [K01915; EC 6.3.1.2]
* A9K65_005635: glutamine synthetase [K01915; EC 6.3.1.2]
* A9K65_009615: glutamine synthetase [K01915; EC 6.3.1.2]
* A9K65_012640: glutamine synthetase [K01915; EC 6.3.1.2]
* A9K65_013020: glutamine synthetase [K01915; EC 6.3.1.2]
* A9K65_019705: glutamine synthetase [K01915; EC 6.3.1.2]
* A9K65_019710: type I glutamate--ammonia ligase [K01915; EC 6.3.1.2]
* A9K65_028265: type III glutamate--ammonia ligase [K01915; EC 6.3.1.2]
* A9K65_028385: glutamine synthetase [K01915; EC 6.3.1.2]
* A9K65_019930: PAS domain-containing sensor histidine kinase [K13598; EC 2.7.13.3]
* A9K65_019935: sigma-54-dependent Fis family transcriptional regulator [K13599]
* A9K65_031575: nif-specific transcriptional activator NifA [K02584]
* A9K65_006835: acetyl-CoA acetyltransferase [K00626; EC 2.3.1.9]
* A9K65_027060: acetyl-CoA acetyltransferase [K00626; EC 2.3.1.9]
* A9K65_032195: acetyl-CoA acetyltransferase [K00626; EC 2.3.1.9]
* A9K65_028425: two-component sensor histidine kinase [K10125; EC 2.7.13.3]
* A9K65_028420: Fis family transcriptional regulator [K10126]
* A9K65_028430: C4-dicarboxylate transporter DctA [K11103]
* A9K65_031580: C4-dicarboxylate transporter DctA [K11103]
* A9K65_009135: RNA polymerase sigma-54 factor [K03092]
* A9K65_031415: RNA polymerase sigma-54 factor [K03092]
* A9K65_029685: chemotaxis protein CheR [K13924; EC 2.1.1.80, 3.1.1.61]
* A9K65_010910: response regulator [K03413]
* A9K65_034610: protein-glutamate methylesterase [K03412; EC 3.1.1.61, 3.5.1.44]
* A9K65_032470: methyltransferase [K13486]
* A9K65_032460: methyl-accepting chemotaxis protein [K13487]
* A9K65_032465: chemotaxis protein CheW [K13488]
* A9K65_032475: chemotaxis protein CheW [K13489]
* A9K65_032480: hybrid sensor histidine kinase/response regulator [K13490]
* A9K65_032485: chemotaxis response regulator protein-glutamate methylesterase [K13491; EC 3.1.1.61]
* A9K65_032490: diguanylate cyclase response regulator [K11444; EC 2.7.7.65]
* A9K65_020710: two-component sensor histidine kinase [K07716; EC 2.7.13.3]
* A9K65_026800: PAS domain-containing sensor histidine kinase [K07716; EC 2.7.13.3]
* A9K65_023095: PleD family two-component system response regulator [K02488; EC 2.7.7.65]
* A9K65_026955: PAS domain-containing sensor histidine kinase [K11357; EC 2.7.13.3]
* A9K65_023100: response regulator [K11443]
* A9K65_022720: hybrid sensor histidine kinase/response regulator [K13587; EC 2.7.13.3]
* A9K65_010915: histidine phosphotransferase [K13588]
* A9K65_010905: DNA-binding response regulator [K13584]
* A9K65_009780: response regulator [K13589]
* A9K65_001730: ABC transporter substrate-binding protein [K11688]
* A9K65_006125: C4-dicarboxylate ABC transporter [K11688]
* A9K65_001715: C4-dicarboxylate ABC transporter [K11689]
* A9K65_006130: C4-dicarboxylate ABC transporter permease [K11689]
* A9K65_001720: C4-dicarboxylate ABC transporter [K11690]
* A9K65_006135: C4-dicarboxylate ABC transporter permease [K11690]
* A9K65_019175: glutaminase [K01425; EC 3.5.1.2]
* A9K65_001005: two-component sensor histidine kinase [K15011; EC 2.7.13.3]
* A9K65_019995: two-component sensor histidine kinase [K15011; EC 2.7.13.3]
* A9K65_001000: DNA-binding response regulator [K15012]
* A9K65_020000: two-component system response regulator [K15012]
* A9K65_011290: ubiquinol-cytochrome c reductase iron-sulfur subunit [K00411; EC 7.1.1.8]
* A9K65_011295: cytochrome b [K00412]
* A9K65_011300: cytochrome c1 family protein [K00413]
* A9K65_000330: cytochrome c family protein [K08738]
* A9K65_011140: cytochrome C [K08738]
* A9K65_021195: cytochrome c family protein [K08738]
* A9K65_021355: hypothetical protein [K08738]
* A9K65_023765: cytochrome C [K08738]
* A9K65_029960: cytochrome-c oxidase, cbb3-type subunit I [K00404; EC 7.1.1.9]
* A9K65_029955: cytochrome-c oxidase, cbb3-type subunit II [K00405]
* A9K65_029950: CcoQ/FixQ family Cbb3-type cytochrome c oxidase assembly chaperone [K00407]
* A9K65_029945: cytochrome-c oxidase, cbb3-type subunit III [K00406]
* A9K65_034185: cytochrome C [K00406]
* A9K65_004240: cytochrome ubiquinol oxidase subunit I [K00425; EC 7.1.1.7]
* A9K65_004245: cytochrome BD ubiquinol oxidase subunit II [K00426; EC 7.1.1.7]
* A9K65_021005: cytochrome d ubiquinol oxidase subunit II [K00426; EC 7.1.1.7]
* A9K65_018755: transporter [K12340]
* A9K65_024570: sugar ABC transporter substrate-binding protein [K01991]
* A9K65_029335: sugar ABC transporter substrate-binding protein [K01991]
* A9K65_004960: protein tyrosine phosphatase [K25307; EC 3.1.3.48]
* A9K65_024565: chain-length determining protein [K16692; EC 2.7.10.3]
* A9K65_006625: glycosyl hydrolase [K01179; EC 3.2.1.4]
* A9K65_018665: hybrid sensor histidine kinase/response regulator [K20975; EC 2.7.13.3]
